Galactose metabolism in Fusarium pseudoanthophilum

Class: Carbohydrate metabolism. Proteins placed by automatic annotation (unreviewed entries).

Member: galactokinase (EC 2.7.1.6). Genes: FPANT_8374 (A0A8H5L213)
  alpha-D-galactose + ATP = alpha-D-galactose 1-phosphate + ADP + H(+) [RHEA:13553]
Member: UDP-glucose--hexose-1-phosphate uridylyltransferase (EC 2.7.7.12). Genes: FPANT_13425 (A0A8H5KGF0)
  alpha-D-galactose 1-phosphate + UDP-alpha-D-glucose = alpha-D-glucose 1-phosphate + UDP-alpha-D-galactose [RHEA:13989]
Member: UDP-glucose 4-epimerase (EC 5.1.3.2). Genes: FPANT_5985 (A0A8H5LFL3)
  UDP-alpha-D-glucose = UDP-alpha-D-galactose [RHEA:22168]
